Fatty acid biosynthesis in Micromonospora jinlongensis

Class: Lipid metabolism. Proteins placed by automatic annotation (unreviewed entries).

Member: beta-ketoacyl-[acyl-carrier-protein] synthase III (EC 2.3.1.180). Genes: fabH (HNR22_002375, A0A7Y9X0D2)
  malonyl-[ACP] + acetyl-CoA + H(+) = 3-oxobutanoyl-[ACP] + CO2 + CoA [RHEA:12080]
Member: beta-ketoacyl-[acyl-carrier-protein] synthase I (EC 2.3.1.41); beta-ketoacyl-[acyl-carrier-protein] synthase II (EC 2.3.1.179). Genes: HNR22_002377 (A0A7Y9X1K6)
  a fatty acyl-[ACP] + malonyl-[ACP] + H(+) = a 3-oxoacyl-[ACP] + holo-[ACP] + CO2 [RHEA:22836]
  (9Z)-hexadecenoyl-[ACP] + malonyl-[ACP] + H(+) = 3-oxo-(11Z)-octadecenoyl-[ACP] + holo-[ACP] + CO2 [RHEA:55040]
Other members. Genes: HNR22_000971 (A0A7Y9WXZ4), HNR22_001579 (A0A7Y9WYE6), acpP (HNR22_002376, A0A7Y9X0A0)
